Pathway: glycolysis pathway
Species: Canis lupus familiaris
Database: Rat Genome Database Pathway Ontology annotations
Description: The glycolytic pathway converts the six-carbon glucose to two three-carbon pyruvate molecules. The ten reactions of glycolysis can be subdivided into an energy-consuming 'stage I' and an energy-generating 'stage II'. The net energy yield is two molecules of ATP. Pyruvate can be further oxidized via the citrate cycle, converted to lactose under anaerobic conditions or back to glucose via gluconeogenesis.
Identifier: PW:0000640
Parent terms: is a glycolysis/gluconeogenesis pathway; is a glucose oxidation pathway
Evidence codes: ISO sequence orthology

Genes annotated directly (19):
- ALDOB (aldolase, fructose-bisphosphate B): ISO PMID:5251864
- ENO1 (enolase 1): ISO from SMPDB; ISO PMID:18560153
- GCK (glucokinase): ISO PMID:4273555
- HK1 (hexokinase 1): ISO PMID:4353083
- HK2 (hexokinase 2): ISO from SMPDB; ISO PMID:9540816
- HK3 (hexokinase 3): ISO PMID:9540816
- LOC102157295 (atherin): ISO from SMPDB; ISO PMID:5251864
- PFKFB1 (6-phosphofructo-2-kinase/fructose-2,6-biphosphatase 1): ISO PMID:15170386
- PFKFB2 (6-phosphofructo-2-kinase/fructose-2,6-biphosphatase 2): ISO PMID:15170386
- PFKFB3 (6-phosphofructo-2-kinase/fructose-2,6-biphosphatase 3): ISO PMID:15170386
- PFKFB4 (6-phosphofructo-2-kinase/fructose-2,6-biphosphatase 4): ISO PMID:15170386
- PFKL (phosphofructokinase, liver type): ISO PMID:2931076
- PFKM (phosphofructokinase, muscle): ISO from SMPDB; ISO PMID:2931076
- PFKP (phosphofructokinase, platelet): ISO PMID:2931076
- PGAM1 (phosphoglycerate mutase 1): ISO from SMPDB; ISO PMID:18092946
- PGAM2 (phosphoglycerate mutase 2): ISO from SMPDB; ISO PMID:18092946
- PGK1 (phosphoglycerate kinase 1): ISO PMID:3091090
- PKLR (pyruvate kinase L/R): ISO from SMPDB; ISO PMID:4273555
- PKM (pyruvate kinase M1/2): ISO PMID:4273555

Genes annotated directly: ISO from SMPDB (8):
SLC2A2, TPI1, GAPDH, GALM, G6PC1, BPGM, GPI, PANK1
